Transport, extracellular in Amycolatopsis mediterranei U32
Subsystem of EMBL GEMs Amycolatopsis mediterranei U32, a genome-scale metabolic model of Amycolatopsis mediterranei U32. It holds 41 reactions and 33 genes.
The model file names no subsystems; reactions are grouped by the subsystem or pathway that their identifiers have in BiGG, VMH, KEGG or MetaCyc, so a group may be only a fragment of its pathway.

1. 4 aminobutyrate reversible transport in via proton symport
   4-Aminobutanoate [extracellular space] + H+ [extracellular space] <=> 4-Aminobutanoate [cytosol] + H+ [cytosol]
   Genes: YP_003768433.1 or YP_003769674.1

2. Acetaldehyde reversible transport
   Acetaldehyde [extracellular space] <=> Acetaldehyde [cytosol]
   Genes: none (spontaneous)

3. 2 oxoglutarate reversible transport via symport
   2-Oxoglutarate [extracellular space] + H+ [extracellular space] <=> 2-Oxoglutarate [cytosol] + H+ [cytosol]
   Genes: YP_003768825.1

4. L arganine reversible transport via proton symport
   L-Arginine [extracellular space] + H+ [extracellular space] => L-Arginine [cytosol] + H+ [cytosol]
   Genes: YP_003764787.1 or (YP_003768800.1 and YP_003770115.1)

5. ARGtiDF
   L-Arginine [extracellular space] <=> L-Arginine [cytosol]
   Genes: YP_003769065.1

6. Aspartate transport via proton symport (2 H)
   L-Aspartate [extracellular space] + 2 H+ [extracellular space] => L-Aspartate [cytosol] + 2 H+ [cytosol]
   Genes: YP_003764127.1

7. CAATPS
   ATP [cytosol] + 2 Calcium [cytosol] + H2O [cytosol] => ADP [cytosol] + Phosphate [cytosol] + 2 Calcium [extracellular space] + H+ [extracellular space]
   Genes: YP_003765407.1

8. CO2 transporter via diffusion
   CO2 [extracellular space] <=> CO2 [cytosol]
   Genes: none (spontaneous)

9. Deoxyadenosine transport in via proton symport
   Deoxyadenosine [extracellular space] + H+ [extracellular space] => Deoxyadenosine [cytosol] + H+ [cytosol]
   Genes: YP_003763752.1

10. D lactate transport via proton symport
   H+ [extracellular space] + D-Lactate [extracellular space] <=> H+ [cytosol] + D-Lactate [cytosol]
   Genes: YP_003770739.1

11. Ethanolamine transport via diffusion  extracellular
   Ethanolamine [extracellular space] <=> Ethanolamine [cytosol]

12. Fumarate transport via proton symport (2 H)
   Fumarate [extracellular space] + 2 H+ [extracellular space] => Fumarate [cytosol] + 2 H+ [cytosol]
   Genes: YP_003764127.1

13. D-glucose transport in via proton symport
   D-Glucose [extracellular space] + H+ [extracellular space] => D-Glucose [cytosol] + H+ [cytosol]
   Genes: YP_003771405.1

14. Glyceraldehyde facilitated diffusion
   D-Glyceraldehyde [extracellular space] <=> D-Glyceraldehyde [cytosol]
   Genes: YP_003766586.1 or YP_003767252.1

15. Glycolate transport via proton symport, reversible
   Glycolate [extracellular space] + H+ [extracellular space] <=> Glycolate [cytosol] + H+ [cytosol]
   Genes: YP_003770739.1

16. Glycerol transport via channel
   Glycerol [cytosol] <=> Glycerol [extracellular space]
   Genes: YP_003763147.1 or YP_003766586.1 or YP_003767252.1

17. Guanosine transport in via proton symport
   Guanosine [extracellular space] + H+ [extracellular space] => Guanosine [cytosol] + H+ [cytosol]
   Genes: YP_003763752.1

18. Guanine reversible transport via proton symport
   Guanine [extracellular space] + H+ [extracellular space] => Guanine [cytosol] + H+ [cytosol]
   Genes: YP_003770580.1

19. H2O transport via diffusion
   H2O [extracellular space] <=> H2O [cytosol]
   Genes: none (spontaneous)

20. H2St
   Hydrogen sulfide [extracellular space] <=> Hydrogen sulfide [cytosol]
   Genes: none (spontaneous)

21. Hypoxanthine reversible transport via proton symport
   H+ [extracellular space] + Hypoxanthine [extracellular space] => H+ [cytosol] + Hypoxanthine [cytosol]
   Genes: YP_003770580.1

22. Potassium reversible transport  via proton symport
   H+ [extracellular space] + Potassium [extracellular space] => H+ [cytosol] + Potassium [cytosol]
   Genes: YP_003764087.1

23. L lactate reversible transport via proton symport
   H+ [extracellular space] + L-Lactate [extracellular space] <=> H+ [cytosol] + L-Lactate [cytosol]
   Genes: YP_003766335.1 or YP_003770739.1

24. LYStiDF
   L-Lysine [extracellular space] <=> L-Lysine [cytosol]
   Genes: YP_003769065.1

25. Malate transport via proton symport (2 H)
   2 H+ [extracellular space] + L-Malate [extracellular space] => 2 H+ [cytosol] + L-Malate [cytosol]
   Genes: YP_003764127.1

26. Sodium proton antiporter  HNA is 11
   Sodium [cytosol] + H+ [extracellular space] => H+ [cytosol] + Sodium [extracellular space]
   Genes: YP_003765706.1 or YP_003767868.1 or YP_003767902.1 or YP_003768238.1

27. Ammonia reversible transport
   Ammonium [extracellular space] <=> Ammonium [cytosol]
   Genes: YP_003764151.1 (can also be spontaneous)

28. NO transport (diffusion)
   Nitric oxide [extracellular space] <=> Nitric oxide [cytosol]

29. O2 transport  diffusion
   O2 [extracellular space] <=> O2 [cytosol]
   Genes: none (spontaneous)

30. Phosphate reversible transport via symport
   H+ [extracellular space] + Phosphate [extracellular space] <=> H+ [cytosol] + Phosphate [cytosol]
   Genes: YP_003766458.1

31. Pantothenate reversible transport via proton symport
   H+ [extracellular space] + (R)-Pantothenate [extracellular space] <=> H+ [cytosol] + (R)-Pantothenate [cytosol]
   Genes: YP_003763799.1

32. L proline reversible transport via proton symport
   H+ [extracellular space] + L-Proline [extracellular space] <=> H+ [cytosol] + L-Proline [cytosol]
   Genes: YP_003764116.1 or YP_003764820.1 or YP_003768118.1 or YP_003769203.1 or YP_003771333.1

33. Na+/Proline-L symporter
   Sodium [extracellular space] + L-Proline [extracellular space] => Sodium [cytosol] + L-Proline [cytosol]
   Genes: YP_003764820.1

34. Pyruvate transport in via proton symport
   H+ [extracellular space] + Pyruvate [extracellular space] <=> H+ [cytosol] + Pyruvate [cytosol]
   Genes: YP_003766335.1

35. Spermidine transport out via proton antiport
   Spermidine [cytosol] + H+ [extracellular space] => H+ [cytosol] + Spermidine [extracellular space]
   Genes: YP_003767694.1

36. Succinate transport via proton symport (2 H)
   2 H+ [extracellular space] + Succinate [extracellular space] => 2 H+ [cytosol] + Succinate [cytosol]
   Genes: YP_003764127.1

37. Succinate transport via proton symport
   H+ [extracellular space] + Succinate [extracellular space] <=> H+ [cytosol] + Succinate [cytosol]
   Genes: YP_003764127.1 or YP_003768216.1

38. Urea transport via facilitate diffusion
   Urea [extracellular space] <=> Urea [cytosol]
   Genes: YP_003766586.1 or YP_003767252.1

39. Xanthosine transport in via proton symport
   H+ [extracellular space] + Xanthosine [extracellular space] <=> H+ [cytosol] + Xanthosine [cytosol]
   Genes: YP_003763752.1

40. Ornithine transport via diffusion
   Ornithine [extracellular space] <=> Ornithine [cytosol]
   Genes: YP_003769065.1

41. Putrescine/ornithine antiporter
   Ornithine [cytosol] + Putrescine [extracellular space] <=> Putrescine [cytosol] + Ornithine [extracellular space]
   Genes: YP_003765607.1

Genes: YP_003768433.1, YP_003769674.1, YP_003768825.1, YP_003764787.1, YP_003768800.1, YP_003770115.1, YP_003769065.1, YP_003764127.1, YP_003765407.1, YP_003763752.1, YP_003770739.1, YP_003771405.1, YP_003766586.1, YP_003767252.1, YP_003763147.1, YP_003770580.1, YP_003764087.1, YP_003766335.1, YP_003765706.1, YP_003767868.1, YP_003767902.1, YP_003768238.1, YP_003764151.1, YP_003766458.1, YP_003763799.1, YP_003764116.1, YP_003764820.1, YP_003768118.1, YP_003769203.1, YP_003771333.1, YP_003765607.1, YP_003767694.1, YP_003768216.1